RNA biosynthesis > RNA polymerase II-dependent transcription > RNA polymerase-II phosphorylation/dephosphorylation > CTDK-I protein kinase complex > regulatory component CYCT
Beta vulgaris subsp. vulgaris, MapMan bin assignment (MapMan store resource 534)

Identifier: 15.3.2.1.2
Parent bin: RNA biosynthesis > RNA polymerase II-dependent transcription > RNA polymerase-II phosphorylation/dephosphorylation > CTDK-I protein kinase complex

Genes assigned to this bin (1):
- bv3_060560_joyq
